A KEGG organism pathway
Organism: Caldicellulosiruptor bescii (Prokaryotes > Bacteria > other Bacillota > Caldicellulosiruptor)
Projected from a reference pathway through KEGG orthologs, so not all of it need apply to this organism.

Genes
- Athe_0689: single-stranded-DNA-specific exonuclease RecJ [K07462; EC 3.1.-.-]
- Athe_2096: single-strand binding protein [K03111]
- Athe_2448: single-strand binding protein [K03111]
- Athe_0004: DNA replication and repair protein RecF [K03629]
- Athe_1411: DNA repair protein RecO [K03584]
- Athe_1144: recombination protein RecR [K06187]
- Athe_0986: recA protein [K03553]
- Athe_1441: DNA polymerase I [K02335; EC 2.7.7.7]
- Athe_1115: Holliday junction DNA helicase RuvA [K03550]
- Athe_1116: Holliday junction DNA helicase RuvB [K03551; EC 5.6.2.4]
- Athe_1114: crossover junction endodeoxyribonuclease RuvC [K01159; EC 3.1.21.10]
- Athe_0799: putative transcriptional regulator [K03655; EC 5.6.2.4]
- Athe_0864: putative transcriptional regulator [K03655; EC 5.6.2.4]
- Athe_1224: ATP-dependent DNA helicase RecG [K03655; EC 5.6.2.4]
- Athe_2726: helicase, RecD/TraA family [K03581; EC 3.1.11.5]
- Athe_1262: DNA polymerase III, alpha subunit [K02337; EC 2.7.7.7]
- Athe_1806: DNA polymerase III, alpha subunit [K03763; EC 2.7.7.7]
- Athe_0003: DNA polymerase III, beta subunit [K02338; EC 2.7.7.7]
- Athe_2107: DNA polymerase III, subunits gamma and tau [K02343; EC 2.7.7.7]
- Athe_1920: DNA polymerase III, delta subunit [K02340; EC 2.7.7.7]
- Athe_0515: DNA-directed DNA polymerase [K02341; EC 2.7.7.7]
- Athe_1038: primosomal protein N' [K04066; EC 5.6.2.4]

Name of this pathway: Homologous recombination - Caldicellulosiruptor bescii
KEGG pathway ate03440
Class: Genetic Information Processing > Replication and repair

Homologous recombination (HR) is essential for the accurate repair of DNA double-strand breaks (DSBs), potentially lethal lesions. HR takes place in the late S-G2 phase of the cell cycle and involves the generation of a single-stranded region of DNA, followed by strand invasion, formation of a Holliday junction, DNA synthesis using the intact strand as a template, branch migration and resolution. It is investigated that RecA/Rad51 family proteins play a central role. The breast cancer susceptibility protein Brca2 and the RecQ helicase BLM (Bloom syndrome mutated) are tumor suppressors that maintain genome integrity, at least in part, through HR.
